Organism: Alistipes onderdonkii WAL 8169 = DSM 19147
Category: Metabolic
Propagated by homology from PW000887

Summary
The synthesis of amino sugars and nucleotide sugars starts with the phosphorylation of N-Acetylmuramic acid (MurNac) through its transport from the periplasmic space to the cytoplasm. Once in the cytoplasm, MurNac and water undergo a reversible reaction through a N-acetylmuramic acid 6-phosphate etherase, producing a D-lactic acid and N-Acetyl-D-Glucosamine 6-phosphate. This latter compound can also be introduced into the cytoplasm through a phosphorylating PTS permase in the inner membrane that allows for the transport of N-Acetyl-D-glucosamine from the periplasmic space. N-Acetyl-D-Glucosamine 6-phosphate can also be obtained from chitin dependent reactions. Chitin is hydrated through a bifunctional chitinase to produce chitobiose. This in turn gets hydrated by a beta-hexosaminidase to produce N-acetyl-D-glucosamine. The latter undergoes an atp dependent phosphorylation leading to the production of N-Acetyl-D-Glucosamine 6-phosphate. N-Acetyl-D-Glucosamine 6-phosphate is then be deacetylated in order to produce Glucosamine 6-phosphate through a N-acetylglucosamine-6-phosphate deacetylase. This compound can either be isomerized or deaminated into Beta-D-fructofuranose 6-phosphate through a glucosamine-fructose-6-phosphate aminotransferase and a glucosamine-6-phosphate deaminase respectively. Glucosamine 6-phosphate undergoes a reversible reaction to glucosamine 1 phosphate through a phosphoglucosamine mutase. This compound is then acetylated through a bifunctional protein glmU to produce a N-Acetyl glucosamine 1-phosphate. N-Acetyl glucosamine 1-phosphate enters the nucleotide sugar synthesis by reacting with UTP and hydrogen ion through a bifunctional protein glmU releasing pyrophosphate and a Uridine diphosphate-N-acetylglucosamine.This compound can either be isomerized into a UDP-N-acetyl-D-mannosamine or undergo a reaction with phosphoenolpyruvic acid through UDP-N-acetylglucosamine 1-carboxyvinyltransferase releasing a phosphate and a UDP-N-Acetyl-alpha-D-glucosamine-enolpyruvate. UDP-N-acetyl-D-mannosamine undergoes a NAD dependent dehydrogenation through a UDP-N-acetyl-D-mannosamine dehydrogenase, releasing NADH, a hydrogen ion and a UDP-N-Acetyl-alpha-D-mannosaminuronate, This compound is then used in the production of enterobacterial common antigens. UDP-N-Acetyl-alpha-D-glucosamine-enolpyruvate is reduced through a NADPH dependent UDP-N-acetylenolpyruvoylglucosamine reductase, releasing a NADP and a UDP-N-acetyl-alpha-D-muramate. This compound is involved in the D-glutamine and D-glutamate metabolism.

Compounds and other labels in the diagram
Acetic acid; ADP-glucose; Ammonium; Chitin; Chitobiose; D-Lactic acid; Galactose 1-phosphate; GDP-4-dehydro-6-deoxy-α-D-mannose; GDP-4-Dehydro-6-L-deoxygalactose; GDP-β-L-fucose; Glucosamine 6-phosphate; Glucose 6-phosphate; Guanosine diphosphate mannose; MurNAc; MurNAc-6-P; N-Acetyl-D-glucosamine; N-Acetyl-D-Glucosamine 6-Phosphate; NADP; NADPH; Starch; Sucrose; UDP-galactose; Uridine diphosphate glucose; α-D-Glucose; α-D-Glucose 1-phosphate; α-D-mannose; α-D-mannose 1-phosphate; α-D-Mannose 6-phosphate; β-D-fructofuranose 6-phosphate

Pathway: Amino Sugar and Nucleotide Sugar Metabolism II (PW453255)